# Curcumin Degradation (SMP0473643)

Organism: Escherichia coli UMN026
Category: Metabolite Pathway / Metabolic
Propagated by homology from SMP0001910

## Genes in the diagram
curA

## Compounds and other labels in the diagram
Curcumin; Dihydrocurcumin; Hydrogen Ion; NADP; NADPH; Tetrahydrocurcumin

## Description
Curcumin is metabolized by being reduced through a NADPH dependent curcumin reductase resulting in a dihydrocurcumin. This compound is then reduced again through a NADPH-dependent dihydrocurcumin reductase resulting in a tetrahydrocurcumin. It is not know yet how this compound enters E.coli

## References
PMID 9097039, PMID 9278503, PMID 16738553